Organism: Phaseolus vulgaris
Source: CommonbeanCyc enzyme list, placed on PMN pathways by enzyme name (computationally predicted pathway/genome database)

Reaction steps:
1. CO2 + H2O <=> hydrogen carbonate + H+ (EC 4.2.1.1)
   enzyme: carbonic anhydrase, encoded by Phvul.005G133000, Phvul.007G151300, Phvul.002G071200, Phvul.007G152600, Phvul.004G013500, Phvul.010G069300, Phvul.001G180900, Phvul.005G133400, Phvul.001G129100, Phvul.003G060400, Phvul.009G178900, Phvul.008G181400, Phvul.011G081900, Phvul.006G202600, Phvul.007G151500
2. phosphoenolpyruvate + hydrogen carbonate => phosphate + oxaloacetate (EC 4.1.1.31)
   enzyme: phosphoenolpyruvate carboxylase, encoded by Phvul.011G160200, Phvul.005G066400, Phvul.005G132900, Phvul.003G024800, Phvul.005G095300, Phvul.011G130400, Phvul.007G101300

Genes (22): Phvul.005G133000, Phvul.007G151300, Phvul.002G071200, Phvul.007G152600, Phvul.004G013500, Phvul.010G069300, Phvul.001G180900, Phvul.005G133400, Phvul.001G129100, Phvul.003G060400, Phvul.009G178900, Phvul.008G181400, Phvul.011G081900, Phvul.006G202600, Phvul.007G151500, Phvul.011G160200, Phvul.005G066400, Phvul.005G132900, Phvul.003G024800, Phvul.005G095300, Phvul.011G130400, Phvul.007G101300

Pathway name: CO2 fixation into oxaloacetate (anaplerotic)

Identifier: PWYQT-4429
Synonyms: CO2 fixation into oxaloacetic acid (anaplerotic)
Pathway class: CO2 Fixation
Evidence in the reference record: experimental
References: PMID 12913167

Summary (from the reference record of this pathway):
This anapleurotic pathway replenishes the intermediates of the TCA cycle II (plants and fungi). Whereas in the leaves of C4 and CAM plants, the phosphoenolpyruvate carboxylase catalyzes the primary fixation of atmospheric CO2, in most non-photosynthetic tissues and in the leaves of C3 plants, it is the major anapleurotic enzyme for the replenishement of intermediates of the TCA cycle via oxaloacetate. A number of genes have been identified in Arabidopsis thaliana that are predicted to encore phosphoenolpyruvate carboxylases [PMID 16283377]. However, to date, none of their gene products have been confirmed to catalyze the predicted activity.
